Biotin biosynthesis in Lysinibacillus halotolerans

Class: Cofactor biosynthesis. Proteins placed by automatic annotation (unreviewed entries).

Sub-pathway: biotin from 7,8-diaminononanoate
Step 2 of 2: biotin synthase (EC 2.8.1.6). Genes: bioB (EC501_12315, A0A3M8H6N0)
  (4R,5S)-dethiobiotin + (sulfur carrier)-SH + 2 reduced [2Fe-2S]-[ferredoxin] + 2 S-adenosyl-L-methionine = (sulfur carrier)-H + biotin + 2 5'-deoxyadenosine + 2 L-methionine + 2 oxidized [2Fe-2S]-[ferredoxin] [RHEA:22060]
